Organism: Malus domestica
Source: MdomesticaCyc enzyme list, placed on PMN pathways by enzyme name (computationally predicted pathway/genome database)

Reaction steps:
1. L-arginine + H+ => agmatine + CO2 (EC 4.1.1.19; location: periplasm (sensu Gram-negative Bacteria), cytosol)
   enzyme: arginine decarboxylase, biosynthetic, encoded by MD05G1055300, MD10G1062500, MD16G1239400
2. H2O + agmatine => ammonium + N-carbamoylputrescine (EC 3.5.3.12)
   enzyme: agmatine deaminase, encoded by MD06G1207500, MD14G1218000
3. 2 H+ + N-carbamoylputrescine + H2O => putrescine + CO2 + ammonium (EC 3.5.1.53)
   enzyme: N-carbamoylputrescine amidohydrolase, encoded by MD03G1147500, MD11G1166200

Genes (7): MD05G1055300, MD10G1062500, MD16G1239400, MD06G1207500, MD14G1218000, MD03G1147500, MD11G1166200

This is the pathway putrescine biosynthesis II

Identifier: PWY-43
Pathway class: Putrescine Biosynthesis
Part of: superpathway of polyamine biosynthesis II
Linked pathways: putrescine -> spermidine biosynthesis I
Evidence in the reference record: computational

Summary (from the reference record of this pathway):
General Information: The polyamines (the most common of which are putrescine, spermidine and spermine) are a group of positively charged organic polycations that are involved in many biological processes, including binding to nucleic acids, stabilizing membranes, and stimulating several enzymes. In plants, polyamines have been involved in senescence and morphogenesis [PMID 11537482]. Their specific molecular functions in vivo are however not yet fully understood. putrescine and spermidine are found in all life forms, and spermine is found mostly in eukaryotes. putrescine is formed from L-arginine by arginine decarboxylase (ADC) (this pathway or, putatively, via putrescine biosynthesis I). [Note: putrescine can also be formed directly from L-ornithine by ornithine decarboxylase (ODC; EC 4.1.1.7). However, it has been shown in the literature that Arabidopsis thaliana most likely lacks enzymes catalyzing reaction EC 4.1.1.17 [PMID 11576438] (but is present in other plant species).] There are two flavors of the ADC pathway. In both cases L-arginine is first converted to agmatine by a biosynthetic arginine decarboxylase. However, in enterobacteria and mycobacteria agmatine is converted directly to putrescine by the enzyme agmatinase (this pathway), while in higher plants, Pseudomonas spp., Aeromonas spp., and lactic bacteria, agmatine is first hydrolyzed by agmatine deiminase into N-carbamoylputrescine and ammonia, and putrescine is formed by removal of the ureido group from N-carbamoylputrescine by the enzyme N-carbamoylputrescine amidohydrolase (this pathway).
